CTP biosynthesis via de novo pathway in Yersinia enterocolitica subsp. palearctica Y11

Class: Pyrimidine metabolism. Proteins placed by automatic annotation (unreviewed entries).

Sub-pathway: UDP from UMP (UMPK route)
Step 1 of 1: UMP kinase (EC 2.7.4.22). Genes: pyrH (Y11_41041, A0A0H3NV30)
  UMP + ATP = UDP + ADP [RHEA:24400]

Sub-pathway: CTP from UDP
Step 2 of 2: CTP synthase (glutamine hydrolyzing) (EC 6.3.4.2). Genes: pyrG (Y11_39811, A0A0H3NY90)
  UTP + L-glutamine + ATP + H2O = CTP + L-glutamate + ADP + phosphate + 2 H(+) [RHEA:26426]
  UTP + NH4(+) + ATP = CTP + ADP + phosphate + 2 H(+) [RHEA:16597]
  L-glutamine + H2O = L-glutamate + NH4(+) [RHEA:15889]
